One subsystem of AGORA2 Roseomonas mucosa ATCC BAA 692, a genome-scale metabolic model of Roseomonas mucosa ATCC BAA 692, version 2.01: 321 reactions (part 1 of 2).

1. meso-2,6-Diaminoheptanedioate diffusion extracellular to periplasm
   meso-2,6-Diaminoheptanedioate [extracellular space] <-> meso-2,6-Diaminoheptanedioate [periplasm]

2. M-diaminopimelic acid ABC transport, periplasmatic
   meso-2,6-Diaminoheptanedioate [periplasm] + ATP [cytosol] + Water [cytosol] -> meso-2,6-Diaminoheptanedioate [cytosol] + ADP [cytosol] + proton [cytosol] + hydrogenphosphate [cytosol]

3. 2-Dehydro-3-deoxy-D-gluconate diffusion extracellular to periplasm
   2-Dehydro-3-deoxy-D-gluconate [extracellular space] <-> 2-Dehydro-3-deoxy-D-gluconate [periplasm]

4. 2-dehydro-3-deoxy-D-gluconate transport via proton symport, reversible, periplasmatic
   2-Dehydro-3-deoxy-D-gluconate [periplasm] + proton [periplasm] <-> 2-Dehydro-3-deoxy-D-gluconate [cytosol] + proton [cytosol]

5. 2-Hydroxyphenylacetate diffusion extracellular to periplasm
   2-Hydroxyphenylacetate [extracellular space] <-> 2-Hydroxyphenylacetate [periplasm]

6. 2-Hydroxyphenylacetate transport in via proton symport reversible, periplasmatic
   2-Hydroxyphenylacetate [periplasm] + proton [periplasm] <-> 2-Hydroxyphenylacetate [cytosol] + proton [cytosol]

7. L-dopa diffusion extracellular to periplasm
   L-dopa [extracellular space] <-> L-dopa [periplasm]

8. L-Dopa transport in via proton symport, periplasmatic
   L-dopa [periplasm] + proton [periplasm] -> L-dopa [cytosol] + proton [cytosol]

9. 3-methyl-2-oxopentanoate diffusion extracellular to periplasm
   3-methyl-2-oxopentanoate [extracellular space] <-> 3-methyl-2-oxopentanoate [periplasm]

10. 3-Methyl-2-oxopentanoate transport via proton symport reversible, periplasmatic
   3-methyl-2-oxopentanoate [periplasm] + proton [periplasm] <-> 3-methyl-2-oxopentanoate [cytosol] + proton [cytosol]

11. 4-Aminobenzoate diffusion extracellular to periplasm
   4-Aminobenzoate [extracellular space] <-> 4-Aminobenzoate [periplasm]

12. 4-aminobenzoic acid transport via proton symport, periplasmatic
   4-Aminobenzoate [periplasm] + proton [periplasm] -> 4-Aminobenzoate [cytosol] + proton [cytosol]

13. 4-hydroxybenzoate diffusion extracellular to periplasm
   4-hydroxybenzoate [extracellular space] <-> 4-hydroxybenzoate [periplasm]

14. 4-Hydroxybenzoate transport via proton symport, periplasmatic
   4-hydroxybenzoate [periplasm] + proton [periplasm] <-> 4-hydroxybenzoate [cytosol] + proton [cytosol]

15. 5-hydroxy-L-tryptophan diffusion extracellular to periplasm
   5-hydroxy-L-tryptophan [extracellular space] <-> 5-hydroxy-L-tryptophan [periplasm]

16. L-Dopa transport in via proton symport, periplasmatic
   5-hydroxy-L-tryptophan [periplasm] + proton [periplasm] -> 5-hydroxy-L-tryptophan [cytosol] + proton [cytosol]

17. acetoacetate diffusion extracellular to periplasm
   Acetoacetate [extracellular space] <-> Acetoacetate [periplasm]

18. Acetoacetate Transport via Proton Symport, periplasmatic
   Acetoacetate [periplasm] + proton [periplasm] <-> Acetoacetate [cytosol] + proton [cytosol]

19. N-acetyl-D-glucosamine diffusion extracellular to periplasm
   N-acetyl-D-glucosamine [extracellular space] <-> N-acetyl-D-glucosamine [periplasm]

20. N-Acetyl-D-glucosamine transport via PEP:Pyr PTS, periplasmatic
   N-acetyl-D-glucosamine [periplasm] + Phosphoenolpyruvate [cytosol] -> N-acetyl-D-glucosamine 6-phosphate(2-) [cytosol] + Pyruvate [cytosol]

21. acetate diffusion extracellular to periplasm
   Acetate [extracellular space] <-> Acetate [periplasm]

22. acetate transporter, periplasmatic
   Acetate [periplasm] <-> Acetate [cytosol]

23. Adenosine diffusion extracellular to periplasm
   Adenosine [extracellular space] <-> Adenosine [periplasm]

24. Adenosine Transport Cnt3, periplasmatic
   Adenosine [periplasm] + proton [periplasm] <-> Adenosine [cytosol] + proton [cytosol]

25. L-alanyl-L-aspartate diffusion extracellular to periplasm
   L-alanyl-L-aspartate [extracellular space] <-> L-alanyl-L-aspartate [periplasm]

26. L-alanyl-L-aspartate transport via ABC system, periplasmatic
   L-alanyl-L-aspartate [periplasm] + ATP [cytosol] + Water [cytosol] -> ADP [cytosol] + L-alanyl-L-aspartate [cytosol] + proton [cytosol] + hydrogenphosphate [cytosol]

27. L-alanyl-L-glutamine diffusion extracellular to periplasm
   L-alanyl-L-glutamine [extracellular space] <-> L-alanyl-L-glutamine [periplasm]

28. L-alanyl-L-glutamine transport via ABC system, periplasmatic
   L-alanyl-L-glutamine [periplasm] + ATP [cytosol] + Water [cytosol] -> ADP [cytosol] + L-alanyl-L-glutamine [cytosol] + proton [cytosol] + hydrogenphosphate [cytosol]

29. L-alanyl-L-glutamate diffusion extracellular to periplasm
   L-alanyl-L-glutamate [extracellular space] <-> L-alanyl-L-glutamate [periplasm]

30. L-alanyl-L-glutamate transport via ABC system, periplasmatic
   L-alanyl-L-glutamate [periplasm] + ATP [cytosol] + Water [cytosol] -> ADP [cytosol] + L-alanyl-L-glutamate [cytosol] + proton [cytosol] + hydrogenphosphate [cytosol]

31. L-alanylglycine diffusion extracellular to periplasm
   L-alanylglycine [extracellular space] <-> L-alanylglycine [periplasm]

32. L-alanylglycine transport via ABC system, periplasmatic
   L-alanylglycine [periplasm] + ATP [cytosol] + Water [cytosol] -> ADP [cytosol] + L-alanylglycine [cytosol] + proton [cytosol] + hydrogenphosphate [cytosol]

33. L-alanyl-L-histidine diffusion extracellular to periplasm
   L-alanyl-L-histidine [extracellular space] <-> L-alanyl-L-histidine [periplasm]

34. L-alanyl-L-histidine transport via ABC system, periplasmatic
   L-alanyl-L-histidine [periplasm] + ATP [cytosol] + Water [cytosol] -> ADP [cytosol] + L-alanyl-L-histidine [cytosol] + proton [cytosol] + hydrogenphosphate [cytosol]

35. L-alanyl-L-leucine diffusion extracellular to periplasm
   L-alanyl-L-leucine [extracellular space] <-> L-alanyl-L-leucine [periplasm]

36. L-alanyl-L-leucine transport via ABC system, periplasmatic
   L-alanyl-L-leucine [periplasm] + ATP [cytosol] + Water [cytosol] -> ADP [cytosol] + L-alanyl-L-leucine [cytosol] + proton [cytosol] + hydrogenphosphate [cytosol]

37. L-alanyl-L-threonine diffusion extracellular to periplasm
   L-alanyl-L-threonine [extracellular space] <-> L-alanyl-L-threonine [periplasm]

38. L-alanyl-L-threonine transport via ABC system, periplasmatic
   L-alanyl-L-threonine [periplasm] + ATP [cytosol] + Water [cytosol] -> ADP [cytosol] + L-alanyl-L-threonine [cytosol] + proton [cytosol] + hydrogenphosphate [cytosol]

39. L-arabinose diffusion extracellular to periplasm
   L-arabinose [extracellular space] <-> L-arabinose [periplasm]

40. L-arabinose transport via ABC system, periplasmatic, EC 3.6.3.17
   L-arabinose [periplasm] + ATP [cytosol] + Water [cytosol] -> ADP [cytosol] + L-arabinose [cytosol] + proton [cytosol] + hydrogenphosphate [cytosol]

41. Arbutin diffusion extracellular to periplasm
   Arbutin [extracellular space] <-> Arbutin [periplasm]

42. arbutin transport via PEP:Pyr PTS, periplasmatic
   Arbutin [periplasm] + Phosphoenolpyruvate [cytosol] -> Arbutin 6-phosphate [cytosol] + Pyruvate [cytosol]

43. arsenite diffusion extracellular to periplasm
   arsenite [extracellular space] <-> arsenite [periplasm]

44. arsenite transport via diffusion, periplasmatic
   arsenite [periplasm] <-> arsenite [cytosol]

45. arsenate diffusion extracellular to periplasm
   arsenate [extracellular space] <-> arsenate [periplasm]

46. Arsenate transport via permease, periplasmatic
   arsenate [periplasm] <-> arsenate [cytosol]

47. L-aspartate diffusion extracellular to periplasm
   L-aspartate [extracellular space] <-> L-aspartate [periplasm]

48. L-aspartate transport via ABC system, periplasmatic, EC 3.6.3.21
   L-aspartate [periplasm] + ATP [cytosol] + Water [cytosol] -> ADP [cytosol] + L-aspartate [cytosol] + proton [cytosol] + hydrogenphosphate [cytosol]

49. Aspartate transport via proton symport (2 H), periplasmatic
   L-aspartate [periplasm] + 2 proton [periplasm] <-> L-aspartate [cytosol] + 2 proton [cytosol]

50. (R)-3-hydroxybutyrate diffusion extracellular to periplasm
   (R)-3-hydroxybutyrate [extracellular space] <-> (R)-3-hydroxybutyrate [periplasm]

51. Transport of (R)-3-hydroxybutanoate [extraorganism-cytosol](passive), periplasmatic
   (R)-3-hydroxybutyrate [periplasm] <-> (R)-3-hydroxybutyrate [cytosol]

52. Biotin diffusion extracellular to periplasm
   Biotin [extracellular space] <-> Biotin [periplasm]

53. Biotin transport via ABC system, periplasmatic
   ATP [cytosol] + Biotin [periplasm] + Water [cytosol] -> ADP [cytosol] + Biotin [cytosol] + proton [cytosol] + hydrogenphosphate [cytosol]

54. butanesulfonate diffusion extracellular to periplasm
   butanesulfonate [extracellular space] <-> butanesulfonate [periplasm]

55. butanesulfonate transport via ABC system, periplasmatic
   ATP [cytosol] + butanesulfonate [periplasm] + Water [cytosol] -> ADP [cytosol] + butanesulfonate [cytosol] + proton [cytosol] + hydrogenphosphate [cytosol]

56. butyrate diffusion extracellular to periplasm
   Butyrate [extracellular space] <-> Butyrate [periplasm]

57. Butyrate transport via proton symport, periplasmatic
   Butyrate [periplasm] + proton [periplasm] -> Butyrate [cytosol] + proton [cytosol]

58. calcium(2+) diffusion extracellular to periplasm, EC 3.6.3.8
   calcium(2+) [extracellular space] <-> calcium(2+) [periplasm]

59. Calcium transport via proton antiport, irreversible, periplasmatic
   calcium(2+) [periplasm] + proton [cytosol] -> calcium(2+) [cytosol] + proton [periplasm]

60. cadmium transport out via ABC system, periplasmatic
   ATP [cytosol] + Cadmium [cytosol] + Water [cytosol] -> ADP [cytosol] + Cadmium [periplasm] + proton [cytosol] + hydrogenphosphate [cytosol]

61. cadmium transport out via antiport, reversible, periplasmatic
   Cadmium [cytosol] + proton [periplasm] + potassium [periplasm] <-> Cadmium [periplasm] + proton [cytosol] + potassium [cytosol]

62. Cadmium diffusion extracellular to periplasm
   Cadmium [extracellular space] <-> Cadmium [periplasm]

63. potassium transport via uniport reversible (facilitated diffusion), periplasmatic
   potassium [periplasm] <-> potassium [cytosol]

64. potassium proton antiporter irreversible, periplasmatic
   proton [periplasm] + potassium [cytosol] -> proton [cytosol] + potassium [periplasm]

65. potassium diffusion extracellular to periplasm
   potassium [extracellular space] <-> potassium [periplasm]

66. ZN2t4, periplasmatic
   proton [periplasm] + potassium [periplasm] + Zinc [cytosol] <-> proton [cytosol] + potassium [cytosol] + Zinc [periplasm]

67. Zinc diffusion extracellular to periplasm
   Zinc [extracellular space] <-> Zinc [periplasm]

68. zinc transport via ABC system, periplasmatic, EC 3.6.3.5
   ATP [cytosol] + Water [cytosol] + Zinc [periplasm] -> ADP [cytosol] + proton [cytosol] + hydrogenphosphate [cytosol] + Zinc [cytosol]

69. L-cysteinylglycine diffusion extracellular to periplasm
   L-cysteinylglycine [extracellular space] <-> L-cysteinylglycine [periplasm]

70. L-cysteinylglycine transport via ABC system, periplasmatic
   ATP [cytosol] + L-cysteinylglycine [periplasm] + Water [cytosol] -> ADP [cytosol] + L-cysteinylglycine [cytosol] + proton [cytosol] + hydrogenphosphate [cytosol]

71. Citrate diffusion extracellular to periplasm
   Citrate [extracellular space] <-> Citrate [periplasm]

72. citrate transport in via proton symport, periplasmatic
   Citrate [periplasm] + proton [periplasm] -> Citrate [cytosol] + proton [cytosol]

73. Citrate transport via succinate antiport, periplasmatic
   Citrate [periplasm] + Succinate [cytosol] <-> Citrate [cytosol] + Succinate [periplasm]

74. succinate transport via proton symport (2 H), periplasmatic
   2 proton [periplasm] + Succinate [periplasm] -> 2 proton [cytosol] + Succinate [cytosol]

75. succinate transport via proton symport, periplasmatic
   proton [periplasm] + Succinate [periplasm] <-> proton [cytosol] + Succinate [cytosol]

76. Succinate diffusion extracellular to periplasm
   Succinate [extracellular space] <-> Succinate [periplasm]

77. iron (III) dicitrate transport via ABC system, periplasmatic
   ATP [cytosol] + 2 Citrate [periplasm] + Fe3+ [periplasm] + Water [cytosol] -> ADP [cytosol] + 2 Citrate [cytosol] + Fe3+ [cytosol] + proton [cytosol] + hydrogenphosphate [cytosol]

78. Chloride diffusion extracellular to periplasm
   Chloride [extracellular space] <-> Chloride [periplasm]

79. Major Facilitator(MFS) TCDB:2.A.1.14.6, periplasmatic
   Chloride [periplasm] <-> Chloride [cytosol]

80. carbon dioxide diffusion extracellular to periplasm
   Carbon dioxide [extracellular space] <-> Carbon dioxide [periplasm]

81. CO2 Transporter via Diffusion, periplasmatic
   Carbon dioxide [periplasm] <-> Carbon dioxide [cytosol]

82. Co2+ diffusion extracellular to periplasm
   Co2+ [extracellular space] <-> Co2+ [periplasm]

83. cobalt transport in/out via permease (no H+), periplasmatic
   Co2+ [cytosol] <-> Co2+ [periplasm]

84. chromate transport out via proton antiport, periplasmatic
   chromate [cytosol] + proton [periplasm] <-> chromate [periplasm] + proton [cytosol]

85. chromate diffusion extracellular to periplasm
   chromate [extracellular space] <-> chromate [periplasm]

86. Cu2+ diffusion extracellular to periplasm
   Cu2+ [extracellular space] <-> Cu2+ [periplasm]

87. Copper transport via ABC system, periplasmatic
   ATP [cytosol] + Cu2+ [periplasm] + Water [cytosol] -> ADP [cytosol] + Cu2+ [cytosol] + proton [cytosol] + hydrogenphosphate [cytosol]

88. Copper export via ATPase, periplasmatic
   ATP [cytosol] + Cu2+ [cytosol] + Water [cytosol] -> ADP [cytosol] + Cu2+ [periplasm] + proton [cytosol] + hydrogenphosphate [cytosol]

89. Cytidine diffusion extracellular to periplasm
   Cytidine [extracellular space] <-> Cytidine [periplasm]

90. Cytidine Transport in via Proton Symport, Reversible, periplasmatic
   Cytidine [periplasm] + proton [periplasm] <-> Cytidine [cytosol] + proton [cytosol]

91. diacetyl transport out via proton antiport, periplasmatic
   Diacetyl [cytosol] + proton [periplasm] -> Diacetyl [periplasm] + proton [cytosol]

92. Diacetyl diffusion extracellular to periplasm
   Diacetyl [extracellular space] <-> Diacetyl [periplasm]

93. 2-deoxyadenosine diffusion extracellular to periplasm
   2-deoxyadenosine [extracellular space] <-> 2-deoxyadenosine [periplasm]

94. deoxyadenosine transport in via proton symport reversible, periplasmatic
   2-deoxyadenosine [periplasm] + proton [periplasm] <-> 2-deoxyadenosine [cytosol] + proton [cytosol]

95. Deoxycytidine diffusion extracellular to periplasm
   Deoxycytidine [extracellular space] <-> Deoxycytidine [periplasm]

96. deoxycytidine transport in via proton symport reversible, periplasmatic
   Deoxycytidine [periplasm] + proton [periplasm] <-> Deoxycytidine [cytosol] + proton [cytosol]

97. Deoxyguanosine diffusion extracellular to periplasm
   Deoxyguanosine [extracellular space] <-> Deoxyguanosine [periplasm]

98. deoxyguanosine transport in via proton symport, periplasmatic
   Deoxyguanosine [periplasm] + proton [periplasm] -> Deoxyguanosine [cytosol] + proton [cytosol]

99. Deoxyinosine diffusion extracellular to periplasm
   Deoxyinosine [extracellular space] <-> Deoxyinosine [periplasm]

100. deoxyinosine transport in via proton symport, periplasmatic
   Deoxyinosine [periplasm] + proton [periplasm] -> Deoxyinosine [cytosol] + proton [cytosol]

101. Dopamine transport out via proton symport, periplasmatic
   Dopamine [cytosol] + proton [cytosol] -> Dopamine [periplasm] + proton [periplasm]

102. Dopamine diffusion extracellular to periplasm
   Dopamine [extracellular space] <-> Dopamine [periplasm]

103. 2-deoxy-D-ribose diffusion extracellular to periplasm
   2-deoxy-D-ribose [extracellular space] <-> 2-deoxy-D-ribose [periplasm]

104. Deoxyribose transport via ABC system, periplasmatic
   ATP [cytosol] + 2-deoxy-D-ribose [periplasm] + Water [cytosol] -> ADP [cytosol] + 2-deoxy-D-ribose [cytosol] + proton [cytosol] + hydrogenphosphate [cytosol]

105. Deoxyuridine diffusion extracellular to periplasm
   Deoxyuridine [extracellular space] <-> Deoxyuridine [periplasm]

106. deoxyuridine transport in via proton symport, periplasmatic
   Deoxyuridine [periplasm] + proton [periplasm] -> Deoxyuridine [cytosol] + proton [cytosol]

107. ethanesulfonate diffusion extracellular to periplasm
   ethanesulfonate [extracellular space] <-> ethanesulfonate [periplasm]

108. ethanesulfonate transport via ABC system, periplasmatic
   ATP [cytosol] + ethanesulfonate [periplasm] + Water [cytosol] -> ADP [cytosol] + ethanesulfonate [cytosol] + proton [cytosol] + hydrogenphosphate [cytosol]

109. Fe3+ diffusion extracellular to periplasm
   Fe3+ [extracellular space] <-> Fe3+ [periplasm]

110. iron (III) transport via ABC system, periplasmatic, EC 3.6.3.30
   ATP [cytosol] + Fe3+ [periplasm] + Water [cytosol] -> ADP [cytosol] + Fe3+ [cytosol] + proton [cytosol] + hydrogenphosphate [cytosol]

111. iron III transport, periplasmatic
   Fe3+ [periplasm] -> Fe3+ [cytosol]

112. D-Fructose diffusion extracellular to periplasm
   D-Fructose [extracellular space] <-> D-Fructose [periplasm]

113. D-fructose transport via PEP:Pyr PTS, periplasmatic
   D-Fructose [periplasm] + Phosphoenolpyruvate [cytosol] -> D-Fructose 1-phosphate [cytosol] + Pyruvate [cytosol]

114. Fumarate diffusion extracellular to periplasm
   Fumarate [extracellular space] <-> Fumarate [periplasm]

115. Fumarate transport via proton symport (2 H), periplasmatic
   Fumarate [periplasm] + 2 proton [periplasm] -> Fumarate [cytosol] + 2 proton [cytosol]

116. Fumarate transport via diffusion, periplasmatic
   Fumarate [cytosol] <-> Fumarate [periplasm]

117. D-Galactonate diffusion extracellular to periplasm
   D-Galactonate [extracellular space] <-> D-Galactonate [periplasm]

118. D-galactonate transport via proton symport, reversible, periplasmatic
   D-Galactonate [periplasm] + proton [periplasm] <-> D-Galactonate [cytosol] + proton [cytosol]

119. D-Galactarate diffusion extracellular to periplasm
   D-Galactarate [extracellular space] <-> D-Galactarate [periplasm]

120. galactarate transport in via proton symport, periplasmatic
   D-Galactarate [periplasm] + proton [periplasm] <-> D-Galactarate [cytosol] + proton [cytosol]

121. galactitol diffusion extracellular to periplasm
   galactitol [extracellular space] <-> galactitol [periplasm]

122. Galactitol transport via PEP:Pyr PTS, periplasmatic
   galactitol [periplasm] + Phosphoenolpyruvate [cytosol] -> Galactitol 1-phosphate [cytosol] + Pyruvate [cytosol]

123. galacturonate transport in via proton symport, periplasmatic
   D-Galacturonate [cytosol] + proton [cytosol] <-> D-Galacturonate [periplasm] + proton [periplasm]

124. D-Galacturonate diffusion extracellular to periplasm
   D-Galacturonate [extracellular space] <-> D-Galacturonate [periplasm]

125. D-Glucosamine diffusion extracellular to periplasm
   D-Glucosamine [extracellular space] <-> D-Glucosamine [periplasm]

126. D-glucosamine transport via PEP:Pyr PTS, periplasmatic
   D-Glucosamine [periplasm] + Phosphoenolpyruvate [cytosol] -> D-Glucosamine 6-phosphate [cytosol] + Pyruvate [cytosol]

127. D-glucarate(2-) diffusion extracellular to periplasm
   D-glucarate(2-) [extracellular space] <-> D-glucarate(2-) [periplasm]

128. glucarate transport in via proton symport, periplasmatic
   D-glucarate(2-) [periplasm] + proton [periplasm] <-> D-glucarate(2-) [cytosol] + proton [cytosol]

129. D-glucuronate diffusion extracellular to periplasm
   D-glucuronate [extracellular space] <-> D-glucuronate [periplasm]

130. glucuronate transport in via proton symport, periplasmatic
   D-glucuronate [periplasm] + proton [periplasm] <-> D-glucuronate [cytosol] + proton [cytosol]

131. D-glucose diffusion extracellular to periplasm
   D-glucose [extracellular space] <-> D-glucose [periplasm]

132. D-glucose transport via ABC system, periplasmatic, EC 3.6.3.17
   ATP [cytosol] + D-glucose [periplasm] + Water [cytosol] -> ADP [cytosol] + D-glucose [cytosol] + proton [cytosol] + hydrogenphosphate [cytosol]

133. D-glucose transport via PEP:Pyr PTS, periplasmatic
   D-glucose [periplasm] + Phosphoenolpyruvate [cytosol] -> D-Glucose 6-phosphate [cytosol] + Pyruvate [cytosol]

134. L-glutamine diffusion extracellular to periplasm
   L-glutamine [extracellular space] <-> L-glutamine [periplasm]

135. L-glutamine transport via ABC system, periplasmatic, EC 3.6.3.21
   ATP [cytosol] + L-glutamine [periplasm] + Water [cytosol] -> ADP [cytosol] + L-glutamine [cytosol] + proton [cytosol] + hydrogenphosphate [cytosol]

136. L-glutamate diffusion extracellular to periplasm
   L-glutamate [extracellular space] <-> L-glutamate [periplasm]

137. L-glutamate transport via ABC system, periplasmatic, EC 3.6.3.21
   ATP [cytosol] + L-glutamate [periplasm] + Water [cytosol] -> ADP [cytosol] + L-glutamate [cytosol] + proton [cytosol] + hydrogenphosphate [cytosol]

138. L-glutamate transport via proton symport, reversible, periplasmatic
   L-glutamate [periplasm] + proton [periplasm] <-> L-glutamate [cytosol] + proton [cytosol]

139. Major Facilitator (Mfs) Tcdb:2.A.18.6.3, periplasmatic
   L-glutamate [periplasm] + Sodium [periplasm] -> L-glutamate [cytosol] + Sodium [cytosol]

140. Glycyl-L-asparagine diffusion extracellular to periplasm
   Glycyl-L-asparagine [extracellular space] <-> Glycyl-L-asparagine [periplasm]

141. Glycyl-L-asparagine transport via ABC system, periplasmatic
   ATP [cytosol] + Glycyl-L-asparagine [periplasm] + Water [cytosol] -> ADP [cytosol] + Glycyl-L-asparagine [cytosol] + proton [cytosol] + hydrogenphosphate [cytosol]

142. Glycyl-L-aspartate diffusion extracellular to periplasm
   Glycyl-L-aspartate [extracellular space] <-> Glycyl-L-aspartate [periplasm]

143. Glycyl-L-aspartate transport via ABC system, periplasmatic
   ATP [cytosol] + Glycyl-L-aspartate [periplasm] + Water [cytosol] -> ADP [cytosol] + Glycyl-L-aspartate [cytosol] + proton [cytosol] + hydrogenphosphate [cytosol]

144. glycine betaine diffusion extracellular to periplasm
   glycine betaine [extracellular space] <-> glycine betaine [periplasm]

145. Glycine betaine transport via ABC system, periplasmatic
   ATP [cytosol] + glycine betaine [periplasm] + Water [cytosol] -> ADP [cytosol] + glycine betaine [cytosol] + proton [cytosol] + hydrogenphosphate [cytosol]

146. Glycerol 3-phosphate diffusion extracellular to periplasm
   Glycerol 3-phosphate [extracellular space] <-> Glycerol 3-phosphate [periplasm]

147. sn-Glycerol 3-phosphate transport via ABC system, periplasmatic, EC 3.6.3.20
   ATP [cytosol] + Glycerol 3-phosphate [periplasm] + Water [cytosol] -> ADP [cytosol] + Glycerol 3-phosphate [cytosol] + proton [cytosol] + hydrogenphosphate [cytosol]

148. Gly-Cys diffusion extracellular to periplasm
   Gly-Cys [extracellular space] <-> Gly-Cys [periplasm]

149. Gly-Cys ABC transporter, periplasmatic
   ATP [cytosol] + Gly-Cys [periplasm] + Water [cytosol] -> ADP [cytosol] + Gly-Cys [cytosol] + proton [cytosol] + hydrogenphosphate [cytosol]

150. Glycerol diffusion extracellular to periplasm
   Glycerol [extracellular space] <-> Glycerol [periplasm]

151. Glycerol Transport via Channel, periplasmatic
   Glycerol [cytosol] <-> Glycerol [periplasm]

152. Glycyl-L-glutamine diffusion extracellular to periplasm
   Glycyl-L-glutamine [extracellular space] <-> Glycyl-L-glutamine [periplasm]

153. Glycyl-L-glutamine transport via ABC system, periplasmatic
   ATP [cytosol] + Glycyl-L-glutamine [periplasm] + Water [cytosol] -> ADP [cytosol] + Glycyl-L-glutamine [cytosol] + proton [cytosol] + hydrogenphosphate [cytosol]

154. Glycyl-L-glutamate diffusion extracellular to periplasm
   Glycyl-L-glutamate [extracellular space] <-> Glycyl-L-glutamate [periplasm]

155. Glycyl-L-glutamate transport via ABC system, periplasmatic
   ATP [cytosol] + Glycyl-L-glutamate [periplasm] + Water [cytosol] -> ADP [cytosol] + Glycyl-L-glutamate [cytosol] + proton [cytosol] + hydrogenphosphate [cytosol]

156. Glycylleucine diffusion extracellular to periplasm
   Glycylleucine [extracellular space] <-> Glycylleucine [periplasm]

157. Transport of Glycylleucine by the Apical Pept1 Amino Acid Transporters, periplasmatic
   Glycylleucine [periplasm] + proton [periplasm] -> Glycylleucine [cytosol] + proton [cytosol]

158. Glycyl-L-methionine diffusion extracellular to periplasm
   Glycyl-L-methionine [extracellular space] <-> Glycyl-L-methionine [periplasm]

159. Glycyl-L-methionine transport via ABC system, periplasmatic
   ATP [cytosol] + Glycyl-L-methionine [periplasm] + Water [cytosol] -> ADP [cytosol] + Glycyl-L-methionine [cytosol] + proton [cytosol] + hydrogenphosphate [cytosol]

160. Glycylphenylalanine diffusion extracellular to periplasm
   Glycylphenylalanine [extracellular space] <-> Glycylphenylalanine [periplasm]

161. Glycyl-L-phenylalanine transport via ABC system, periplasmatic
   ATP [cytosol] + Glycylphenylalanine [periplasm] + Water [cytosol] -> ADP [cytosol] + Glycylphenylalanine [cytosol] + proton [cytosol] + hydrogenphosphate [cytosol]

Subsystem: Transport, periplasmatic